Protein homeostasis > ubiquitin-proteasome system > ubiquitin-fold protein deconjugation > RUB deconjugation > COP9 signalosome complex > component CSN6
Durio zibethinus, MapMan bin assignment (PLAZA 5.0)

Identifier: 19.2.3.3.1.6
Parent bin: Protein homeostasis > ubiquitin-proteasome system > ubiquitin-fold protein deconjugation > RUB deconjugation > COP9 signalosome complex

Genes assigned to this bin (2):
- Duzib268G1454
- Duzib170G0346
